Autophagy - yeast - Aspergillus clavatus
KEGG pathway act04138
Organism: Aspergillus clavatus (Eukaryotes > Fungi > Ascomycetes > Eurotiomycetes)
Genes are placed on KEGG's reference pathway by orthology. The organism may not use every step.
Class: Cellular Processes > Transport and catabolism

Autophagy is a non-selective and bulk intracellular degradation system of eukaryotic cells and is highly conserved from yeast to human. In this process, the double-membrane vesicle, known as autophagosome, is formed and sequesters organelles or portions of cytosol. The autophagosome is subsequently fused with the vacuole for breakdown by resident hydrolases, and the resulting metabolites are delivered for reuse. In yeast, nutrient withdrawal is the primary stimulus that induces autophagy. Autophagy plays a central role in normal development and cell homeostasis of yeast.

## Interactions and regulation (reference wiring, genes placed by orthology)
  Key: -> activation, -| inhibition, => induced expression, =| repressed expression, --- binding, -+- dissociation, ..> indirect effect, -/- lost interaction, ... state change.
  ACLA_014270 [KRAS]/ACLA_079750 [KRAS] -> ACLA_011960 [PKA]/ACLA_071080 [PKA]
  ACLA_011960 [PKA]/ACLA_071080 [PKA] -| ACLA_048410 [ULK2]; ACLA_089890 [ATG13] (phosphorylation, indirect effect)
  ACLA_089890 [ATG13] -> ACLA_085600 [ATG9]; ACLA_048410 [ULK2]; ACLA_073510 [ATG17]
  ACLA_048410 [ULK2] -> ACLA_085600 [ATG9]; ACLA_086450 [ATG2] (phosphorylation)
  ACLA_086450 [ATG2] -> ACLA_085600 [ATG9]; ACLA_014730 [WIPI1_2]
  ACLA_085600 [ATG9] --- ACLA_020170 [ATG27]; ACLA_039480 [ATG11]
  ACLA_085600 [ATG9] -> ACLA_014730 [WIPI1_2]
  ACLA_073510 [ATG17] -> ACLA_085600 [ATG9]
  ACLA_092290 [RAPTOR] --- ACLA_069300 [MTOR]
  ACLA_025940 [MLST8] --- ACLA_069300 [MTOR]
  the complex of ACLA_048410 [ULK2] + ACLA_093210 [SNF1] + ACLA_027660 [SAK1] -> ACLA_093210 [SNF1] (phosphorylation)
  ACLA_093210 [SNF1] -> ACLA_048410 [ULK2] (indirect effect)
  ACLA_022100 [ACTR2] group (ACLA_022100 [ACTR2], ACLA_014630 [ACTR3], ACLA_038590 [ARPC5], ACLA_098100 [ARPC4], ACLA_003470 [ARPC3], ACLA_088280 [ARPC1A_B], ACLA_031720 [ARPC2]) -> ACLA_039480 [ATG11]
  ACLA_023710 [SPT]/ACLA_085640 [SPT] -| the complex of ACLA_092290 [RAPTOR] + ACLA_069300 [MTOR] + ACLA_025940 [MLST8]
  the complex of ACLA_092290 [RAPTOR] + ACLA_069300 [MTOR] + ACLA_025940 [MLST8] -> ACLA_028190 [SCH9] (phosphorylation)
  the complex of ACLA_092290 [RAPTOR] + ACLA_069300 [MTOR] + ACLA_025940 [MLST8] -| ACLA_089890 [ATG13] (phosphorylation)
  ACLA_028190 [SCH9] -| ACLA_052670 [MAPK7]; ACLA_072470 [RIM15]
  ACLA_052670 [MAPK7] -| ACLA_011960 [PKA]/ACLA_071080 [PKA] (phosphorylation)
  the complex of ACLA_010060 [EIF2AK4] + ACLA_041660 [EIF2S1] + ACLA_092290 [RAPTOR] + ACLA_069300 [MTOR] + ACLA_025940 [MLST8] -| ACLA_010060 [EIF2AK4] (phosphorylation)
  ACLA_010060 [EIF2AK4] -> ACLA_041660 [EIF2S1] (phosphorylation)
  the complex of ACLA_014830 [IGBP1] + ACLA_092290 [RAPTOR] + ACLA_069300 [MTOR] + ACLA_025940 [MLST8] + ACLA_084560 [PPP2C] -> ACLA_014830 [IGBP1] (phosphorylation)
  ACLA_014830 [IGBP1] -> ACLA_084560 [PPP2C]
  ACLA_084560 [PPP2C] -| ACLA_048410 [ULK2] (dephosphorylation, indirect effect)
  ACLA_079550 [TIPRL] -| ACLA_014830 [IGBP1]
  ACLA_058610 [BECN] --- ACLA_011860 [PIK3C3]
  ACLA_011860 [PIK3C3] -> 1-Phosphatidyl-D-myo-inositol (phosphorylation)
  ACLA_014530 [IPMK] -| 1-Phosphatidyl-1D-myo-inositol 3-phosphate (indirect effect)
  1-Phosphatidyl-1D-myo-inositol 3-phosphate -> ACLA_014730 [WIPI1_2]
  ACLA_084850 [PIK3R4] -> ACLA_011860 [PIK3C3]
  ACLA_028990 [MTMR6_7_8] -> 1-Phosphatidyl-1D-myo-inositol 3-phosphate (dephosphorylation)
  ACLA_016210 [IP6K] -| 1-Phosphatidyl-1D-myo-inositol 3-phosphate (indirect effect)
  ACLA_068060 [ATG7] -> ACLA_083230 [ATG12]; ACLA_027140 [GABARAP]
  ACLA_088830 [ATG5] --- ACLA_083230 [ATG12]
  the complex of ACLA_083230 [ATG12] + ACLA_088830 [ATG5] -> ACLA_027140 [GABARAP] (indirect effect)
  the complex of ACLA_083230 [ATG12] + ACLA_088830 [ATG5] -> ACLA_012340 [ATG3]
  ACLA_012340 [ATG3] -> ACLA_027140 [GABARAP]
  ACLA_033350 [ATG4] -> ACLA_027140 [GABARAP]
  ACLA_033350 [ATG4] -| the complex of Phosphatidylethanolamine + ACLA_027140 [GABARAP]

## Genes
  ACLA_014270: RAS small monomeric GTPase RasA [K07827]
  ACLA_079750: Ras small monomeric GTPase RasB [K07827]
  ACLA_011960: cAMP-dependent protein kinase catalytic subunit, putative [K04345; EC 2.7.11.11]
  ACLA_071080: cAMP-dependent protein kinase catalytic subunit PkaC1 [K04345; EC 2.7.11.11]
  ACLA_027660: serine/threonine protein kinase, putative [K21157; EC 2.7.11.1]
  ACLA_093210: serine/threonine protein kinase (Snf1p), putative [K12761; EC 2.7.11.1]
  ACLA_048410: serine/threonine protein kinase (Pdd7p), putative [K08269; EC 2.7.11.1]
  ACLA_089890: autophagy protein Atg13, putative [K08331]
  ACLA_073510: kinase activator (Atg17), putative [K08329]
  ACLA_085600: autophagy protein Apg9, putative [K17907]
  ACLA_086450: autophagy regulatory protein Atg2, putative [K17906]
  ACLA_014730: protein-vacuolar targeting protein Atg18, putative [K17908]
  ACLA_020170: autophagy protein Atg27, putative [K21141]
  ACLA_039480: Taz1-interacting factor 1 (TAF1), putative [K08330]
  ACLA_022100: Arp2/3 complex subunit (Arp2), putative [K17260]
  ACLA_014630: Arp2/3 complex subunit (Arp3), putative [K18584]
  ACLA_088280: actin-related protein 2/3 complex subunit 1A, putative [K05757]
  ACLA_031720: ARP2/3 complex 34 kDa subunit, putative [K05758]
  ACLA_003470: ARP2/3 complex subunit Arc18, putative [K05756]
  ACLA_098100: ARP2/3 complex 20 kDa subunit (p20-ARC), putative [K05755]
  ACLA_038590: Arp2/3 complex subunit Arc16, putative [K05754]
  ACLA_028190: cAMP-dependent protein kinase, putative [K19800; EC 2.7.11.1]
  ACLA_052670: MAP kinase MpkA [K04464; EC 2.7.11.24]
  ACLA_023710: serine palmitoyltransferase 2, putative [K00654; EC 2.3.1.50]
  ACLA_085640: serine palmitoyl CoA transferase subunit LcbA [K00654; EC 2.3.1.50]
  ACLA_092290: meiotic regulator-interacting protein, putative [K07204]
  ACLA_069300: TOR pathway phosphatidylinositol 3-kinase TorA, putative [K07203; EC 2.7.11.1]
  ACLA_025940: protein transport protein (LST8), putative [K08266]
  ACLA_014830: TOR signalling pathway regulator (TapA), putative [K17606]
  ACLA_084560: protein phosphatase 2a [K04382; EC 3.1.3.16]
  ACLA_079550: TOR signalling pathway protein TipA, putative [K17607]
  ACLA_072470: serine threonine protein kinase, putative [K12767; EC 2.7.11.36]
  ACLA_010060: protein kinase (Gcn2), putative [K16196; EC 2.7.11.1]
  ACLA_041660: translation initiation factor 2 alpha subunit, putative [K03237]
  ACLA_001050: cdk5 [K06655; EC 2.7.11.22]
  ACLA_098520: G1/S-specific cyclin Pcl5, putative [K21197]
  ACLA_027140: autophagic death protein Aut7/IDI-7, putative [K08341]
  ACLA_058610: autophagy protein Apg6, putative [K08334]
  ACLA_084850: protein kinase (VPS15), putative [K08333; EC 2.7.11.1]
  ACLA_011860: phosphoinositide 3-kinase, putative [K00914; EC 2.7.1.137]
  ACLA_014530: arginine metabolism regulation protein iii [K00915; EC 2.7.1.140, 2.7.1.151]
  ACLA_016210: inositol hexaphosphate kinase KCS1, putative [K07756; EC 2.7.4.21]
  ACLA_028990: protein phosphatase [K18083; EC 3.1.3.64, 3.1.3.95]
  ACLA_083230: autophagy protein Apg12, putative [K08336]
  ACLA_068060: autophagy ubiquitin-activating enzyme ApgG, putative [K08337]
  ACLA_088830: autophagy protein Apg5, putative [K08339]
  ACLA_012340: autophagocytosis protein Aut1, putative [K08343]
  ACLA_033350: peptidase family C54 protein [K08342; EC 3.4.22.-]
  ACLA_092180: SNARE complex subunit (Vam7), putative [K08502]
  ACLA_049880: vesicle transport v-snare protein, putative [K08493]
  ACLA_048800: SNARE protein Ykt6, putative [K08516]
  ACLA_040350: vesicular fusion ATPase, putative [K06027; EC 3.6.4.6]
  ACLA_071690: vesicular-fusion protein sec17 [K15296]
  ACLA_015150: Rab small monomeric GTPase Rab7, putative [K07897; EC 3.6.5.2]
  ACLA_089650: SAND protein protein [K20195]
  ACLA_084120: vacuolar protein sorting protein (VPS11), putative [K20179]
  ACLA_016600: vacuolar protein sorting vps16, putative [K20180]
  ACLA_009780: vacuolar protein sorting protein DigA [K20181]
  ACLA_073890: vacuolar sorting protein, putative [K20182]
  ACLA_021150: TGF beta receptor associated protein 1, putative [K20177]
  ACLA_029370: Golgi complex component (Vps8), putative [K20178]
  ACLA_007480: vacuolar morphogenesis protein AvaB, putative [K20183]
  ACLA_039110: vacuolar assembly protein, putative [K20184]
  ACLA_095680: vacuolar protein sorting-associated protein VpsB [K12479]
  ACLA_039300: aspartic endopeptidase Pep2 [K01381; EC 3.4.23.25]
  ACLA_069880: autophagy related lipase Atg15, putative [K17900; EC 3.1.1.3]
  ACLA_068150: autophagy protein Atg22, putative [K06902]
  ACLA_074310: MFS transporter family protein, putative [K06902]
  ACLA_047130: amino acid transporter, putative [K14209]
  ACLA_094660: amino acid transporter, putative [K14209]
